Cell cycle organisation > DNA replication > elongation > DNA-tracking platform > PCNA sliding clamp loader complex
Triticum dicoccoides, MapMan bin assignment (PLAZA 5.0)

Identifier: 13.2.3.4.2
Parent bin: Cell cycle organisation > DNA replication > elongation > DNA-tracking platform
Child terms with annotated genes: Cell cycle organisation > DNA replication > elongation > DNA-tracking platform > PCNA sliding clamp loader complex > component RFC1 (2); Cell cycle organisation > DNA replication > elongation > DNA-tracking platform > PCNA sliding clamp loader complex > component RFC2 (1); Cell cycle organisation > DNA replication > elongation > DNA-tracking platform > PCNA sliding clamp loader complex > component RFC3 (2); Cell cycle organisation > DNA replication > elongation > DNA-tracking platform > PCNA sliding clamp loader complex > component RFC4 (1); Cell cycle organisation > DNA replication > elongation > DNA-tracking platform > PCNA sliding clamp loader complex > component RFC5 (3)

Cell cycle organisation > DNA replication > elongation > DNA-tracking platform > PCNA sliding clamp loader complex > component RFC1 (2):
- TRIDC7AG053900
- TRIDC7BG046650

Cell cycle organisation > DNA replication > elongation > DNA-tracking platform > PCNA sliding clamp loader complex > component RFC2 (1):
LOC119365173

Cell cycle organisation > DNA replication > elongation > DNA-tracking platform > PCNA sliding clamp loader complex > component RFC3 (2):
- LOC119312140 (replication factor C subunit 5)
- LOC119303483 (replication factor C subunit 5)

Cell cycle organisation > DNA replication > elongation > DNA-tracking platform > PCNA sliding clamp loader complex > component RFC4 (1):
- TRIDC5AG018170

Cell cycle organisation > DNA replication > elongation > DNA-tracking platform > PCNA sliding clamp loader complex > component RFC5 (3):
TRIDC6AG048370, LOC119358119, TRIDC6BG056530
